EMBL GEMs Allofrancisella guangzhouensis 08HL01032: Transport, extracellular
Organism: Allofrancisella guangzhouensis 08HL01032
45 reactions and 19 genes.
The model file names no subsystems; reactions are grouped by the subsystem or pathway that their identifiers have in BiGG, VMH, KEGG or MetaCyc, so a group may be only a fragment of its pathway.

reaction | equation | compartment | EC | gene rule | PMID
ACALDt: Acetaldehyde reversible transport | Acetaldehyde [extracellular space] <-> Acetaldehyde [cytosol] | several | - | none (spontaneous) | -
AKGt2r: 2 oxoglutarate reversible transport via symport | 2-Oxoglutarate [extracellular space] + H+ [extracellular space] <-> 2-Oxoglutarate [cytosol] + H+ [cytosol] | several | - | WP_084593801.1 | -
ALAt2r: L alanine reversible transport via proton symport | L-Alanine [extracellular space] + H+ [extracellular space] <-> L-Alanine [cytosol] + H+ [cytosol] | several | - | WP_039124896.1 | -
ARGt2r: L arganine reversible transport via proton symport | L-Arginine [extracellular space] + H+ [extracellular space] -> L-Arginine [cytosol] + H+ [cytosol] | several | - | WP_039124391.1 or (WP_039124391.1 and WP_039124896.1) | -
ASPt2_2: Aspartate transport via proton symport (2 H) | L-Aspartate [extracellular space] + 2 H+ [extracellular space] -> L-Aspartate [cytosol] + 2 H+ [cytosol] | several | - | WP_039125029.1 | -
BZt: Benzoate transport (diffusion) | Benzoate [extracellular space] <-> Benzoate [cytosol] | several | - | none (spontaneous) | -
CADVt: Lysine/Cadaverine antiporter | 1,5-Diaminopentane [cytosol] + H+ [extracellular space] + L-Lysine [extracellular space] -> H+ [cytosol] + L-Lysine [cytosol] + 1,5-Diaminopentane [extracellular space] | several | - | - | -
CO2t: CO2 transporter via diffusion | CO2 [extracellular space] <-> CO2 [cytosol] | several | - | none (spontaneous) | -
CYTDt4: Cytidine transport in via sodium symport | Cytidine [extracellular space] + Sodium [extracellular space] -> Cytidine [cytosol] + Sodium [cytosol] | several | - | WP_039122987.1 | -
DADNt2: Deoxyadenosine transport in via proton symport | Deoxyadenosine [extracellular space] + H+ [extracellular space] -> Deoxyadenosine [cytosol] + H+ [cytosol] | several | - | WP_039122987.1 | -
DCYTt2: Deoxycytidine transport in via proton symport | Deoxycytidine [extracellular space] + H+ [extracellular space] -> Deoxycytidine [cytosol] + H+ [cytosol] | several | - | WP_039122987.1 | -
DRIBabc: Deoxyribose transport via ABC system | ATP [cytosol] + H2O [cytosol] + Deoxyribose [extracellular space] -> ADP [cytosol] + H+ [cytosol] + Phosphate [cytosol] + Deoxyribose [cytosol] | several | - | - | -
DURIt2: Deoxyuridine transport in via proton symport | Deoxyuridine [extracellular space] + H+ [extracellular space] -> Deoxyuridine [cytosol] + H+ [cytosol] | several | - | WP_039122987.1 | -
FUMt2_2: Fumarate transport via proton symport (2 H) | Fumarate [extracellular space] + 2 H+ [extracellular space] -> Fumarate [cytosol] + 2 H+ [cytosol] | several | - | WP_039125029.1 | -
GLCt2: D-glucose transport in via proton symport | D-Glucose [extracellular space] + H+ [extracellular space] -> D-Glucose [cytosol] + H+ [cytosol] | several | - | WP_052251874.1 | -
GLYALDt: Glyceraldehyde facilitated diffusion | D-Glyceraldehyde [extracellular space] <-> D-Glyceraldehyde [cytosol] | several | - | WP_039123786.1 | -
GLYCt: Glycerol transport via channel | Glycerol [cytosol] <-> Glycerol [extracellular space] | several | - | WP_039123786.1 | -
GLYt2r: Glycine reversible transport via proton symport | Glycine [extracellular space] + H+ [extracellular space] <-> Glycine [cytosol] + H+ [cytosol] | several | - | WP_039124896.1 | -
GUAt2r: Guanine reversible transport via proton symport | Guanine [extracellular space] + H+ [extracellular space] -> Guanine [cytosol] + H+ [cytosol] | several | - | WP_039123048.1 | -
H2Ot: H2O transport via diffusion | H2O [extracellular space] <-> H2O [cytosol] | several | - | none (spontaneous) | -
H2St | Hydrogen sulfide [extracellular space] <-> Hydrogen sulfide [cytosol] | several | - | none (spontaneous) | -
HXANt2r: Hypoxanthine reversible transport via proton symport | H+ [extracellular space] + Hypoxanthine [extracellular space] -> H+ [cytosol] + Hypoxanthine [cytosol] | several | - | WP_039123048.1 | -
Kt2r: Potassium reversible transport  via proton symport | H+ [extracellular space] + Potassium [extracellular space] -> H+ [cytosol] + Potassium [cytosol] | several | - | WP_039123867.1 or WP_039124618.1 or WP_084593823.1 | -
LYSt2r: L lysine reversible transport via proton symport | H+ [extracellular space] + L-Lysine [extracellular space] -> H+ [cytosol] + L-Lysine [cytosol] | several | - | WP_039123881.1 | -
MALt2_2: Malate transport via proton symport (2 H) | 2 H+ [extracellular space] + L-Malate [extracellular space] -> 2 H+ [cytosol] + L-Malate [cytosol] | several | - | WP_039125029.1 | -
MAN6Pt6_2: Mannose-6-phosphate transport via phosphate antiport | 2 Phosphate [cytosol] + D-Mannose 6-phosphate [extracellular space] -> D-Mannose 6-phosphate [cytosol] + 2 Phosphate [extracellular space] | several | - | - | -
NACt: Nicotinic acid transport | Nicotinate [extracellular space] -> Nicotinate [cytosol] | several | - | - | -
NAt3_1: Sodium proton antiporter  HNA is 11 | Sodium [cytosol] + H+ [extracellular space] -> H+ [cytosol] + Sodium [extracellular space] | several | - | WP_039123368.1 | -
NH4t: Ammonia reversible transport | Ammonium [extracellular space] <-> Ammonium [cytosol] | several | - | none (spontaneous) | -
NMNP: NMN permease | NMN [extracellular space] -> NMN [cytosol] | several | - | WP_039124140.1 | -
O2t: O2 transport  diffusion | O2 [extracellular space] <-> O2 [cytosol] | several | - | none (spontaneous) | -
PIt2r: Phosphate reversible transport via symport | H+ [extracellular space] + Phosphate [extracellular space] <-> H+ [cytosol] + Phosphate [cytosol] | several | - | WP_039123197.1 | -
PNTOt2: Pantothenate reversible transport via proton symport | H+ [extracellular space] + (R)-Pantothenate [extracellular space] <-> H+ [cytosol] + (R)-Pantothenate [cytosol] | several | - | - | -
PROt2r: L proline reversible transport via proton symport | H+ [extracellular space] + L-Proline [extracellular space] <-> H+ [cytosol] + L-Proline [cytosol] | several | - | WP_039123885.1 or WP_052251850.1 | -
PROt4: Na+/Proline-L symporter | Sodium [extracellular space] + L-Proline [extracellular space] -> Sodium [cytosol] + L-Proline [cytosol] | several | - | WP_039123885.1 | -
PTRCORNt7: Putrescine/ornithine antiporter | Ornithine [cytosol] + Putrescine [extracellular space] <-> Putrescine [cytosol] + Ornithine [extracellular space] | several | - | WP_096334707.1 | -
PYDXNtr: Pyridoxine transport via diffusion | Pyridoxine [extracellular space] <-> Pyridoxine [cytosol] | several | - | - | -
SPMDt3: Spermidine transport out via proton antiport | Spermidine [cytosol] + H+ [extracellular space] -> H+ [cytosol] + Spermidine [extracellular space] | several | - | WP_039125051.1 | -
SUCCt2_2: Succinate transport via proton symport (2 H) | 2 H+ [extracellular space] + Succinate [extracellular space] -> 2 H+ [cytosol] + Succinate [cytosol] | several | - | WP_039125029.1 | -
SUCCt2r: Succinate transport via proton symport | H+ [extracellular space] + Succinate [extracellular space] <-> H+ [cytosol] + Succinate [cytosol] | several | - | WP_039125029.1 | -
THMDt4: Thymidine transport in via sodium symport | Sodium [extracellular space] + Thymidine [extracellular space] -> Sodium [cytosol] + Thymidine [cytosol] | several | - | WP_039122987.1 | -
THMt2: Thiamine transport in via proton symport | H+ [extracellular space] + Thiamin [extracellular space] -> H+ [cytosol] + Thiamin [cytosol] | several | - | - | -
UREAt: Urea transport via facilitate diffusion | Urea [extracellular space] <-> Urea [cytosol] | several | - | WP_039123786.1 | -
URIt2: Uridine transport in via proton symport | H+ [extracellular space] + Uridine [extracellular space] -> H+ [cytosol] + Uridine [cytosol] | several | - | WP_039122987.1 | -
URIt4: Uridine transport in via sodium symport | Sodium [extracellular space] + Uridine [extracellular space] -> Sodium [cytosol] + Uridine [cytosol] | several | - | WP_039122987.1 | -